Organism: Halobacillus trueperi. Proteins placed by automatic annotation (unreviewed entries).

Sub-pathway: D-alanine from L-alanine
Step 1 of 1: alanine racemase (EC 5.1.1.1). Genes: DYE48_19495 (A0A3E0IZX4)
  L-alanine = D-alanine [RHEA:20249]

Pathway: D-alanine biosynthesis (amino-acid biosynthesis) in Halobacillus trueperi.
